MapMan bin: Protein modification > phosphorylation > protein serine/threonine phosphatase superfamily > PPM/PP2C Mn/Mg-dependent phosphatase families > clade E phosphatase
Species: Punica granatum
Database: MapMan bin assignment (PLAZA 5.0)
Identifier: 18.4.25.2.5
Parent bin: Protein modification > phosphorylation > protein serine/threonine phosphatase superfamily > PPM/PP2C Mn/Mg-dependent phosphatase families

Genes assigned to this bin (7):
PGR031G2137 PGR083G1776 PGR031G2335 PGR031G1680 PGR119G1642 PGR004G0148 PGR031G1136
